Lipoprotein biosynthesis (signal peptide cleavage) in Roseateles saccharophilus

Class: Protein modification. Proteins placed by automatic annotation (unreviewed entries).

Other members. Genes: lspA (EV671_101683, A0A4R3UUK8), lspA (EV671_100892, A0A4R3V5S4)
